TRNA-queuosine biosynthesis in Pusillibacter faecalis

Class: tRNA modification. Proteins placed by automatic annotation (unreviewed entries).

Member: tRNA-guanosine(34) preQ1 transglycosylase (EC 2.4.2.29). Genes: tgt (MM59RIKEN_31690, A0A830QS91)
  7-aminomethyl-7-carbaguanine + guanosine(34) in tRNA = 7-aminomethyl-7-carbaguanosine(34) in tRNA + guanine [RHEA:24104]
Member: S-adenosylmethionine:tRNA ribosyltransferase-isomerase (EC 2.4.99.17). Genes: queA (MM59RIKEN_31670, A0A830UBC3)
  7-aminomethyl-7-carbaguanosine(34) in tRNA + S-adenosyl-L-methionine = epoxyqueuosine(34) in tRNA + adenine + L-methionine + 2 H(+) [RHEA:32155]
Member: epoxyqueuosine reductase (EC 1.17.99.6). Genes: queH (MM59RIKEN_10190, A0A810Q6F9)
  epoxyqueuosine(34) in tRNA + AH2 = queuosine(34) in tRNA + A + H2O [RHEA:32159]
